Pathway: Th17 cell differentiation - Carlito syrichta (Philippine tarsier)
KEGG pathway csyr04659
Organism: Carlito syrichta (Philippine tarsier) (Eukaryotes > Animals > Mammals > Primates)
Derived from the reference map by orthology, which does not show that the pathway is active here.
Class: Organismal Systems > Immune system

## Interactions and regulation (reference wiring, genes placed by orthology)
* IL1B activates IL1R1/IL1RAP.
* IL1R1/IL1RAP indirectly activates MAPK11 group (MAPK11, MAPK12, MAPK14, MAPK13) and MTOR.
* MTOR indirectly induces expression of IRF4, RORC and RORA.
* MAPK11 group indirectly induces expression of IRF4, RORC and RORA.
* TGFB1 activates TGFBR1/TGFBR2.
* TGFBR1/TGFBR2 activates SMAD3/SMAD4/103255534 [SMAD2].
* SMAD3/SMAD4/103255534 [SMAD2] induces expression of RORC, RORA and IL23R/IL12RB1.
* IL21 activates the complex of JAK1 + IL21R/IL2RG.
* IL6 activates the complex of JAK1/JAK2 + IL6R/IL6ST.
* IL23A activates the complex of JAK2 + TYK2 + IL23R/IL12RB1.
* IL21R/IL2RG activates STAT3/103273032 [STAT3]/103277171 [STAT3].
* STAT3/103273032 [STAT3]/103277171 [STAT3] induces expression of RORC, RORA, HIF1A, IL23R/IL12RB1, IL17A, IL17F, IL21 and IL22.
* IL6R/IL6ST activates STAT3/103273032 [STAT3]/103277171 [STAT3].
* IL23R/IL12RB1 activates STAT3/103273032 [STAT3]/103277171 [STAT3].
* CD4 binds LCK.
* LCK activates 103256352 [ZAP70].
* 103256352 [ZAP70] activates LAT.
* LAT activates PLCG1.
* LAT indirectly activates MAPK1/MAPK3, MAPK11 group and MAPK9/MAPK10/MAPK8.
* PLCG1 activates D-myo-Inositol 1,4,5-trisphosphate and Diacylglycerol.
* Diacylglycerol activates PRKCQ.
* MAPK11 group activates JUN by phosphorylation.
* MAPK1/MAPK3 activates FOS by phosphorylation.
* MAPK9/MAPK10/MAPK8 activates JUN by phosphorylation.
* Calcium cation activates PPP3CA group (PPP3CA, PPP3CC, PPP3CB, PPP3R2, PPP3R1).
* PPP3CA group activates NFATC2/NFATC1/NFATC3 by dephosphorylation.
* NFATC2/NFATC1/NFATC3 induces expression of IL17A, IL17F, IL21 and IL22.
* The complex of HSP90AA1/HSP90AB1 + AHR indirectly activates IL17A, IL17F, IL21 and IL22.
* The complex of RORC + RORA induces expression of IL17A, IL17F, IL21 and IL22.
* The complex of 103270208 [TRBV]/103270219 [TRBV] + CD3E + CD3G + CD3D + CD247 binds 103256352 [ZAP70].
* CHUK/IKBKB/IKBKG phosphorylates NFKBIB/NFKBIA/NFKBIE.
* IL4 activates the complex of JAK1 + IL4R/IL2RG.
* IL4R/IL2RG activates STAT6.
* STAT6 induces expression of GATA3.
* RUNX1 induces expression of RORC.
* GATA3 represses expression of RORC.
* IL27 activates the complex of IL27RA + JAK1/JAK2 + TYK2.
* IFNG activates the complex of JAK1/JAK2 + IFNGR1/IFNGR2.
* IL27RA activates STAT1.
* IFNGR1/IFNGR2 activates STAT1.
* SMAD3/SMAD4/103255534 [SMAD2] induces expression of FOXP3.
* IL2 activates the complex of JAK1 + IL2RA/IL2RB/IL2RG.
* Retinoate indirectly activates the complex of RARA + RXRA/RXRB/RXRG.
* The complex of RARA + RXRA/RXRB/RXRG induces expression of FOXP3.
* IL2RA/IL2RB/IL2RG activates 103277170 [STAT5A]/103276756 [STAT5B].
* 103277170 [STAT5A]/103276756 [STAT5B] induces expression of FOXP3.
* FOXP3 binds RUNX1.
* FOXP3 inhibits RORC.
* RORC induces expression of IL17A, IL17F, IL21 and IL22.

## Genes
* PLCG1 (103262907): 1-phosphatidylinositol 4,5-bisphosphate phosphodiesterase gamma-1 isoform X1 [K01116; EC 3.1.4.11]
* NFKB1 (103274648): nuclear factor NF-kappa-B p105 subunit isoform X1 [K02580]
* NFKBIB (103276940): NF-kappa-B inhibitor beta isoform X2 [K02581]
* HSP90AA1 (103266451): heat shock protein HSP 90-alpha [K04079]
* HSP90AB1 (103271234): heat shock protein HSP 90-beta isoform X2 [K04079]
* PPP3CA (103263669): serine/threonine-protein phosphatase 2B catalytic subunit alpha isoform isoform X1 [K04348; EC 3.1.3.16]
* PPP3CC (103265906): serine/threonine-protein phosphatase 2B catalytic subunit gamma isoform isoform X1 [K04348; EC 3.1.3.16]
* PPP3CB (103266637): serine/threonine-protein phosphatase 2B catalytic subunit beta isoform isoform X1 [K04348; EC 3.1.3.16]
* MAPK1 (103265435): mitogen-activated protein kinase 1 isoform X1 [K04371; EC 2.7.11.24]
* MAPK3 (103274188): mitogen-activated protein kinase 3 [K04371; EC 2.7.11.24]
* FOS (103266527): proto-oncogene c-Fos [K04379]
* IL1R1 (103260528): interleukin-1 receptor type 1 [K04386]
* TGFBR2 (103261716): TGF-beta receptor type-2 [K04388; EC 2.7.11.30]
* MAPK9 (103252280): mitogen-activated protein kinase 9 isoform X1 [K04440; EC 2.7.11.24]
* MAPK10 (103255312): mitogen-activated protein kinase 10 isoform X1 [K04440; EC 2.7.11.24]
* MAPK8 (103272968): mitogen-activated protein kinase 8 isoform X5 [K04440; EC 2.7.11.24]
* MAPK11 (103249454): mitogen-activated protein kinase 11 [K04441; EC 2.7.11.24]
* MAPK12 (103249455): mitogen-activated protein kinase 12 [K04441; EC 2.7.11.24]
* MAPK14 (103263391): mitogen-activated protein kinase 14 [K04441; EC 2.7.11.24]
* MAPK13 (103263392): mitogen-activated protein kinase 13 [K04441; EC 2.7.11.24]
* NFATC1 (103266669): nuclear factor of activated T-cells, cytoplasmic 1 [K04446]
* JAK2 (103250706): tyrosine-protein kinase JAK2 isoform X1 [K04447; EC 2.7.10.2]
* JUN (103274529): transcription factor AP-1 [K04448]
* CHUK (103263189): inhibitor of nuclear factor kappa-B kinase subunit alpha [K04467; EC 2.7.11.10]
* 103255534: mothers against decapentaplegic homolog 2 [K04500]
* SMAD4 (103257913): LOW QUALITY PROTEIN: mothers against decapentaplegic homolog 4 [K04501]
* IL1B (103259440): interleukin-1 beta [K04519]
* TGFBR1 (103253382): TGF-beta receptor type-1 [K04674; EC 2.7.11.30]
* IFNG (103269019): interferon gamma [K04687]
* STAT3 (103267743): LOW QUALITY PROTEIN: signal transducer and activator of transcription 3 [K04692]
* 103273032: signal transducer and activator of transcription 3 [K04692]
* 103277171: LOW QUALITY PROTEIN: signal transducer and activator of transcription 3-like [K04692]
* IL1RAP (103270923): interleukin-1 receptor accessory protein isoform X1 [K04723]
* NFKBIA (103273993): NF-kappa-B inhibitor alpha [K04734]
* RELA (103252103): transcription factor p65 [K04735]
* IL6R (103249543): interleukin-6 receptor subunit alpha [K05055]
* IL6ST (103258794): interleukin-6 receptor subunit beta [K05060]
* IL12RB1 (103251617): interleukin-12 receptor subunit beta-1 [K05063]
* IL23R (103256615): interleukin-23 receptor [K05065]
* IL2RA (103272187): interleukin-2 receptor subunit alpha [K05068]
* IL2RB (103258838): interleukin-2 receptor subunit beta [K05069]
* IL2RG (103250262): cytokine receptor common subunit gamma isoform X1 [K05070]
* IL4R (103269365): interleukin-4 receptor subunit alpha [K05071]
* IL21R (103258572): interleukin-21 receptor [K05075]
* IFNGR1 (103256032): interferon gamma receptor 1 [K05132]
* IFNGR2 (103269363): interferon gamma receptor 2 [K05133]
* IL6 (103268608): interleukin-6 [K05405]
* IL23A (103272705): interleukin-23 subunit alpha [K05426]
* IL2 (103270878): interleukin-2 [K05429]
* IL4 (103259257): interleukin-4 isoform X1 [K05430]
* IL21 (103270877): interleukin-21 [K05434]
* IL22 (103269018): interleukin-22 [K05445]
* IL17A (103254505): interleukin-17A [K05489]
* IL17F (103254506): interleukin-17F [K05494]
* LCK (103249770): tyrosine-protein kinase Lck isoform X1 [K05856; EC 2.7.10.2]
* NFKBIE (103271240): NF-kappa-B inhibitor epsilon [K05872]
* PPP3R2 (103255431): calcineurin subunit B type 2 [K06268]
* PPP3R1 (110595246): calcineurin subunit B type 1 [K06268]
* CD3D (103252246): T-cell surface glycoprotein CD3 delta chain isoform X1 [K06450]
* CD3E (103252367): T-cell surface glycoprotein CD3 epsilon chain [K06451]
* CD3G (103252237): T-cell surface glycoprotein CD3 gamma chain [K06452]
* CD247 (103252862): T-cell surface glycoprotein CD3 zeta chain [K06453]
* CD4 (103252157): T-cell surface glycoprotein CD4 [K06454]
* 103256945: SLA class II histocompatibility antigen, DQ haplotype D alpha chain-like [K06752]
* 103262681: HLA class II histocompatibility antigen, DP beta 1 chain-like isoform X2 [K06752]
* 103262695: HLA class II histocompatibility antigen, DP alpha 1 chain-like [K06752]
* 103262757: HLA class II histocompatibility antigen, DO alpha chain [K06752]
* 103266905: HLA class II histocompatibility antigen, DQ beta 1 chain-like isoform X2 [K06752]
* 103267365: HLA class II histocompatibility antigen, DRB1-1 beta chain-like [K06752]
* 103267988: LOW QUALITY PROTEIN: HLA class II histocompatibility antigen, DRB1-9 beta chain-like [K06752]
* 103271929: HLA class II histocompatibility antigen, DM beta chain isoform X2 [K06752]
* 103271936: HLA class II histocompatibility antigen, DO beta chain isoform X1 [K06752]
* 103272282: HLA class II histocompatibility antigen, DR alpha chain [K06752]
* MTOR (103272291): serine/threonine-protein kinase mTOR [K07203; EC 2.7.11.1]
* IKBKB (103256847): inhibitor of nuclear factor kappa-B kinase subunit beta isoform X1 [K07209; EC 2.7.11.10]
* IKBKG (103255498): NF-kappa-B essential modulator [K07210]
* 103256352: tyrosine-protein kinase ZAP-70 [K07360; EC 2.7.10.2]
* LAT (103252099): linker for activation of T-cells family member 1 [K07362]
* HIF1A (103272922): hypoxia-inducible factor 1-alpha isoform X2 [K08268]
* RUNX1 (103276661): runt-related transcription factor 1 [K08367]
* RXRA (103256225): retinoic acid receptor RXR-alpha [K08524]
* RXRB (103262656): retinoic acid receptor RXR-beta isoform X2 [K08525]
* RXRG (103273644): retinoic acid receptor RXR-gamma isoform X1 [K08526]
* RARA (103269466): retinoic acid receptor alpha isoform X1 [K08527]
* RORA (103261424): nuclear receptor ROR-alpha [K08532]
* RORC (103263771): nuclear receptor ROR-gamma isoform X1 [K08534]
* AHR (103272879): aryl hydrocarbon receptor [K09093]
* IRF4 (103256131): interferon regulatory factor 4 [K09445]
* FOXP3 (103277254): forkhead box protein P3 isoform X1 [K10163]
* 103270208: T-cell receptor beta chain V region [K10785]
* 103270219: T-cell receptor beta chain V region [K10785]
* JAK1 (103262860): tyrosine-protein kinase JAK1 [K11217; EC 2.7.10.2]
* TYK2 (103250948): non-receptor tyrosine-protein kinase TYK2 [K11219; EC 2.7.10.2]
* STAT1 (103256404): signal transducer and activator of transcription 1-alpha/beta isoform X1 [K11220]
* 103277170: signal transducer and activator of transcription 5A [K11223]
* 103276756: signal transducer and activator of transcription 5B isoform X1 [K11224]
* STAT6 (103267652): signal transducer and activator of transcription 6 isoform X1 [K11225]
* TGFB1 (103254633): transforming growth factor beta-1 [K13375]
* NFATC2 (103276035): nuclear factor of activated T-cells, cytoplasmic 2 isoform X1 [K17332]
* NFATC3 (103268196): nuclear factor of activated T-cells, cytoplasmic 3 isoform X1 [K17333]
* GATA3 (103257098): trans-acting T-cell-specific transcription factor GATA-3 [K17895]
* PRKCQ (103265966): protein kinase C theta type isoform X1 [K18052; EC 2.7.11.13]
* IL27RA (103269306): LOW QUALITY PROTEIN: interleukin-27 receptor subunit alpha [K19598]
* IL27 (103252096): interleukin-27 subunit alpha [K22629]
* SMAD3 (103267025): mothers against decapentaplegic homolog 3 isoform X1 [K23605]
